FAD biosynthesis in Acinetobacter pragensis

Class: Cofactor biosynthesis. Proteins placed by automatic annotation (unreviewed entries).

Sub-pathway: FAD from FMN
Step 1 of 1: FAD synthase (EC 2.7.7.2); riboflavin kinase (EC 2.7.1.26). Genes: AZH43_15500 (A0A151XZW3)
  FMN + ATP + H(+) = FAD + diphosphate [RHEA:17237]
  riboflavin + ATP = FMN + ADP + H(+) [RHEA:14357]
